A KEGG organism pathway
Organism: Methanosarcina hadiensis (Prokaryotes > Archaea > Methanobacteriota > Methanosarcina)
Genes are placed on KEGG's reference pathway by orthology. The organism may not use every step.
Only part of this genome's gene assignments is listed here.

Reaction sequence 1 (genes listed for only part of it)
(1) CO2 => Formylmethanofuran. Formylmethanofuran + 2 Oxidized ferredoxin + H2O <=> Methanofuran + 2 Reduced ferredoxin + CO2 + 2 H+ (R03015, EC 1.2.7.12). Catalysed by 4Fe-4S ferredoxin: RSJ42_04325.
(2) Formylmethanofuran => 5-Formyl-5,6,7,8-tetrahydromethanopterin. Formylmethanofuran + 5,6,7,8-Tetrahydromethanopterin <=> Methanofuran + 5-Formyl-5,6,7,8-tetrahydromethanopterin (R03390, EC 2.3.1.101). Catalysed by formylmethanofuran--tetrahydromethanopterin N-formyltransferase: fhcD (RSJ42_16020).
(3) 5-Formyl-5,6,7,8-tetrahydromethanopterin <=> 5,10-Methenyltetrahydromethanopterin. 5,10-Methenyltetrahydromethanopterin + H2O <=> 5-Formyl-5,6,7,8-tetrahydromethanopterin + H+ (R03464, EC 3.5.4.27). Catalysed by methenyltetrahydromethanopterin cyclohydrolase: mch (RSJ42_09240).
(4) 5,10-Methenyltetrahydromethanopterin => 5,10-Methylenetetrahydromethanopterin. Reaction R04456 or R04455.
(5) 5,10-Methylenetetrahydromethanopterin => 5-Methyl-5,6,7,8-tetrahydromethanopterin. 5,10-Methylenetetrahydromethanopterin + Reduced coenzyme F420 <=> 5-Methyl-5,6,7,8-tetrahydromethanopterin + Coenzyme F420 (R04464, EC 1.5.98.2). Catalysed by 5,10-methylenetetrahydromethanopterin reductase: mer (RSJ42_12180).
(6) 5-Methyl-5,6,7,8-tetrahydromethanopterin + Coenzyme M <=> 2-(Methylthio)ethanesulfonate. 5-Methyl-5,6,7,8-tetrahydromethanopterin + Coenzyme M + 2 Sodium cation(side 1) <=> 5,6,7,8-Tetrahydromethanopterin + 2-(Methylthio)ethanesulfonate + 2 Sodium cation(side 2) (R04347, EC 7.2.1.4). Catalysed by tetrahydromethanopterin S-methyltransferase subunit C: mtrC (RSJ42_17240); tetrahydromethanopterin S-methyltransferase subunit D: mtrD (RSJ42_17245); tetrahydromethanopterin S-methyltransferase subunit E: mtrE (RSJ42_17250); tetrahydromethanopterin S-methyltransferase subunit G: mtrG (RSJ42_17220); tetrahydromethanopterin S-methyltransferase subunit H: mtrH (RSJ42_03095), mtrH (RSJ42_17215).
(7) 2-(Methylthio)ethanesulfonate + Coenzyme B => Methane + Coenzyme M 7-mercaptoheptanoylthreonine-phosphate heterodisulfide. Coenzyme B + 2-(Methylthio)ethanesulfonate <=> Coenzyme M 7-mercaptoheptanoylthreonine-phosphate heterodisulfide + Methane (R04541, EC 2.8.4.1). Catalysed by methyl-coenzyme M reductase alpha subunit: mcrA (RSJ42_15590); methyl-coenzyme M reductase beta subunit: mcrB (RSJ42_15610); methyl-coenzyme M reductase gamma subunit: mcrG (RSJ42_15595).
(8) Coenzyme M 7-mercaptoheptanoylthreonine-phosphate heterodisulfide => Coenzyme B + Coenzyme M. Coenzyme B + Coenzyme M + 2 Oxidized ferredoxin <=> Coenzyme M 7-mercaptoheptanoylthreonine-phosphate heterodisulfide + 2 Reduced ferredoxin + 2 H+ (R11931, EC 1.8.7.3). Catalysed by heterodisulfide reductase subunit A2: RSJ42_03740, hdrA2 (RSJ42_04335); heterodisulfide reductase subunit B2: hdrB (RSJ42_03745), hdrB (RSJ42_14280); heterodisulfide reductase subunit C2: hdrC (RSJ42_03750), hdrC (RSJ42_14275); heterodisulfide reductase subunit A1: hdrA (RSJ42_10830); heterodisulfide reductase subunit B1: hdrB (RSJ42_10820); heterodisulfide reductase subunit C1: hdrC (RSJ42_10825). Alternatively: Coenzyme M 7-mercaptoheptanoylthreonine-phosphate heterodisulfide + Dihydromethanophenazine <=> Coenzyme B + Coenzyme M + Methanophenazine (R04540, EC 1.8.98.1). Catalysed by heterodisulfide reductase subunit D: hdrD (RSJ42_00145); heterodisulfide reductase subunit E: hdrE (RSJ42_00140). Alternatively: Coenzyme B + Coenzyme M + 2 Coenzyme F420 + 2 Reduced ferredoxin + 2 H+ <=> Coenzyme M 7-mercaptoheptanoylthreonine-phosphate heterodisulfide + 2 Reduced coenzyme F420 + 2 Oxidized ferredoxin (R11928, EC 1.8.98.4). Catalysed by heterodisulfide reductase subunit A2: RSJ42_03740, hdrA2; heterodisulfide reductase subunit B2: hdrB; heterodisulfide reductase subunit C2: hdrC. Alternatively: Coenzyme B + Coenzyme M + 2 Reduced ferredoxin + 2 H+ <=> Coenzyme M 7-mercaptoheptanoylthreonine-phosphate heterodisulfide + 2 Oxidized ferredoxin + 2 Hydrogen (R11943, EC 1.8.98.5). Catalysed by heterodisulfide reductase subunit A2: RSJ42_03740, hdrA2; heterodisulfide reductase subunit B2: hdrB; heterodisulfide reductase subunit C2: hdrC; F420-non-reducing hydrogenase iron-sulfur subunit: RSJ42_03735. Alternatively: Coenzyme B + Coenzyme M + 2 Reduced ferredoxin + 2 CO2 + 2 H+ <=> Coenzyme M 7-mercaptoheptanoylthreonine-phosphate heterodisulfide + 2 Oxidized ferredoxin + 2 Formate (R11944, EC 1.8.98.6). Catalysed by heterodisulfide reductase subunit A2: RSJ42_03740, hdrA2; heterodisulfide reductase subunit B2: hdrB; heterodisulfide reductase subunit C2: hdrC; F420-non-reducing hydrogenase iron-sulfur subunit: RSJ42_03735.

Reaction sequence 2 (genes listed for only part of it)
(1) Acetate <=> Acetyl phosphate. Reaction R00315.
(2) Acetyl phosphate <=> Acetyl-CoA. Acetyl-CoA + Orthophosphate <=> CoA + Acetyl phosphate (R00230, EC 2.3.1.8). Catalysed by phosphate acetyltransferase: pta (RSJ42_11530).
(3) Acetyl-CoA => 5-Methyl-5,6,7,8-tetrahydromethanopterin. Acetyl-CoA + 5,6,7,8-Tetrahydromethanopterin <=> CoA + 5-Methyl-5,6,7,8-tetrahydromethanopterin + CO (R09096). Catalysed by acetyl-CoA decarbonylase/synthase, CODH/ACS complex subunit beta: cdhC (RSJ42_01800), cdhC (RSJ42_12470); acetyl-CoA decarbonylase/synthase, CODH/ACS complex subunit delta: cdhD (RSJ42_01810), cdhD (RSJ42_12480); acetyl-CoA decarbonylase/synthase, CODH/ACS complex subunit gamma: acsC (RSJ42_01815), acsC (RSJ42_12485).
(4) 5-Methyl-5,6,7,8-tetrahydromethanopterin + Coenzyme M <=> 2-(Methylthio)ethanesulfonate. Reaction R04347 (mtrC, mtrD, mtrE, mtrG, mtrH), as in step 6 of reaction sequence 1.
(5) 2-(Methylthio)ethanesulfonate + Coenzyme B => Methane + Coenzyme M 7-mercaptoheptanoylthreonine-phosphate heterodisulfide. Reaction R04541 (mcrA, mcrB, mcrG), as in step 7 of reaction sequence 1.
(6) Coenzyme M 7-mercaptoheptanoylthreonine-phosphate heterodisulfide => Coenzyme B + Coenzyme M. Reaction R11931 (RSJ42_03740, hdrA2, hdrB, hdrC, hdrA), as in step 8 of reaction sequence 1. Alternatively: Reaction R04540 (hdrD, hdrE), as in step 8 of reaction sequence 1. Alternatively: Reaction R11928 (RSJ42_03740, hdrA2, hdrB, hdrC), as in step 8 of reaction sequence 1. Alternatively: Reaction R11943 (RSJ42_03740, hdrA2, hdrB, hdrC, RSJ42_03735), as in step 8 of reaction sequence 1. Alternatively: Reaction R11944 (RSJ42_03740, hdrA2, hdrB, hdrC, RSJ42_03735), as in step 8 of reaction sequence 1.

Reaction sequence 3
(1) Methylamine => 2-(Methylthio)ethanesulfonate. Methylamine + Coenzyme M <=> Ammonia + 2-(Methylthio)ethanesulfonate (R09998, EC 2.1.1.247). Catalysed by [methyl-Co(III) methylamine-specific corrinoid protein]:coenzyme M methyltransferase: mtbA (RSJ42_16620).
(2) New starting compound: Dimethylamine => 2-(Methylthio)ethanesulfonate. Dimethylamine + Coenzyme M <=> 2-(Methylthio)ethanesulfonate + Methylamine (R09999, EC 2.1.1.247). Catalysed by [methyl-Co(III) methylamine-specific corrinoid protein]:coenzyme M methyltransferase: mtbA; dimethylamine corrinoid protein: mtbC (RSJ42_01330), mtbC (RSJ42_07320), mtbC (RSJ42_18030).
(3) New starting compound: Trimethylamine => 2-(Methylthio)ethanesulfonate. Trimethylamine + Coenzyme M <=> 2-(Methylthio)ethanesulfonate + Dimethylamine (R09124, EC 2.1.1.247). Catalysed by [methyl-Co(III) methylamine-specific corrinoid protein]:coenzyme M methyltransferase: mtbA.
(4) 2-(Methylthio)ethanesulfonate + Coenzyme B => Methane + Coenzyme M 7-mercaptoheptanoylthreonine-phosphate heterodisulfide. Reaction R04541 (mcrA, mcrB, mcrG), as in step 7 of reaction sequence 1.
(5) Coenzyme M 7-mercaptoheptanoylthreonine-phosphate heterodisulfide => Coenzyme B. Reaction R11931 (RSJ42_03740, hdrA2, hdrB, hdrC, hdrA), as in step 8 of reaction sequence 1. Alternatively: Reaction R04540 (hdrD, hdrE), as in step 8 of reaction sequence 1. Alternatively: Reaction R11928 (RSJ42_03740, hdrA2, hdrB, hdrC), as in step 8 of reaction sequence 1. Alternatively: Reaction R11943 (RSJ42_03740, hdrA2, hdrB, hdrC, RSJ42_03735), as in step 8 of reaction sequence 1. Alternatively: Reaction R11944 (RSJ42_03740, hdrA2, hdrB, hdrC, RSJ42_03735), as in step 8 of reaction sequence 1.

Reaction sequence 4 (genes listed for only part of it)
(1) 5-Amino-6-(1-D-ribitylamino)uracil => 5-Amino-5-(4-hydroxybenzyl)-6-(D-ribitylimino)-5,6-dihydrouracil. 5-Amino-6-(1-D-ribitylamino)uracil + L-Tyrosine + S-Adenosyl-L-methionine <=> 5-Amino-5-(4-hydroxybenzyl)-6-(D-ribitylimino)-5,6-dihydrouracil + Iminoglycine + L-Methionine + 5'-Deoxyadenosine (R12161, EC 2.5.1.147). Catalysed by 5-amino-6-(D-ribitylamino)uracil---L-tyrosine 4-hydroxyphenyl transferase: cofH (RSJ42_09955), cofH (RSJ42_09960).
(2) 5-Amino-5-(4-hydroxybenzyl)-6-(D-ribitylimino)-5,6-dihydrouracil => 7,8-Didemethyl-8-hydroxy-5-deazariboflavin. Reaction R12162.
(3) New starting compound: (2S)-2-Phospholactate => (2S)-Lactyl-2-diphospho-5'-guanosine. (2S)-2-Phospholactate + GTP <=> (2S)-Lactyl-2-diphospho-5'-guanosine + Diphosphate (R09397, EC 2.7.7.68). Catalysed by 2-phospho-L-lactate/phosphoenolpyruvate guanylyltransferase: cofC (RSJ42_09950).
(4) (2S)-Lactyl-2-diphospho-5'-guanosine + 7,8-Didemethyl-8-hydroxy-5-deazariboflavin => Coenzyme F420-0. 7,8-Didemethyl-8-hydroxy-5-deazariboflavin + (2S)-Lactyl-2-diphospho-5'-guanosine <=> Coenzyme F420-0 + GMP (R09398, EC 2.7.8.28). Catalysed by LPPG:FO 2-phospho-L-lactate transferase: cofD (RSJ42_00305).
(5) Coenzyme F420-0 => Coenzyme F420-1. Reaction R09399.
(6) Coenzyme F420-1 => Coenzyme F420. Reaction R09400.

Reaction sequence 5
(1) CO2 <=> CO. CO + H2O + 2 Oxidized ferredoxin <=> CO2 + 2 Reduced ferredoxin + 2 H+ (R07157, EC 1.2.7.4). Catalysed by anaerobic carbon-monoxide dehydrogenase, CODH/ACS complex subunit alpha: cdhA (RSJ42_01790), cdhA (RSJ42_12460); anaerobic carbon-monoxide dehydrogenase catalytic subunit: cooS (RSJ42_03880).
(2) CO => Acetyl-CoA. Reaction R09096 (cdhC, cdhD, acsC), as in step 3 of reaction sequence 2. Alternatively: Acetyl-CoA + Tetrahydrosarcinapterin <=> CoA + 5-Methyl-H4SPT + CO (R10219). Catalysed by acetyl-CoA decarbonylase/synthase, CODH/ACS complex subunit beta: cdhC; acetyl-CoA decarbonylase/synthase, CODH/ACS complex subunit delta: cdhD; acetyl-CoA decarbonylase/synthase, CODH/ACS complex subunit gamma: acsC.

Reaction sequence 6 (genes listed for only part of it)
(1) 3-Phospho-D-glycerate => 3-Phosphonooxypyruvate. 3-Phospho-D-glycerate + NAD+ <=> 3-Phosphonooxypyruvate + NADH + H+ (R01513, EC 1.1.1.95). Catalysed by D-3-phosphoglycerate dehydrogenase / 2-oxoglutarate reductase: serA (RSJ42_18260).
(2) 3-Phosphonooxypyruvate => O-Phospho-L-serine. Reaction R04173.
(3) O-Phospho-L-serine => L-Serine. O-Phospho-L-serine + H2O <=> L-Serine + Orthophosphate (R00582, EC 3.1.3.3). Catalysed by phosphoserine phosphatase: serB (RSJ42_14925).

Further reactions
* Glycine => L-Serine. 5,10-Methylenetetrahydrofolate + Glycine + H2O <=> Tetrahydrofolate + L-Serine (R00945, EC 2.1.2.1). Catalysed by glycine hydroxymethyltransferase: glyA (RSJ42_11200).
* 2-Phospho-D-glycerate <=> Phosphoenolpyruvate. 2-Phospho-D-glycerate <=> Phosphoenolpyruvate + H2O (R00658, EC 4.2.1.11). Catalysed by enolase 1/2/3: eno (RSJ42_08915), eno (RSJ42_13855).
* Phosphoenolpyruvate => Oxaloacetate. Orthophosphate + Oxaloacetate <=> H2O + Phosphoenolpyruvate + CO2 (R00345, EC 4.1.1.31). Catalysed by phosphoenolpyruvate carboxylase: ppcA (RSJ42_05200).
* Oxaloacetate => (S)-Malate. (S)-Malate + NAD+ <=> Oxaloacetate + NADH + H+ (R00342, EC 1.1.1.37). Catalysed by malate dehydrogenase: mdh (RSJ42_00865).
* [5-(Aminomethyl)furan-3-yl]methyl phosphate => [5-(Aminomethyl)furan-3-yl]methyl diphosphate. [5-(Aminomethyl)furan-3-yl]methyl phosphate + ATP <=> [5-(Aminomethyl)furan-3-yl]methyl diphosphate + ADP (R11039, EC 2.7.4.31). Catalysed by 5-(aminomethyl)-3-furanmethanol phosphate kinase: RSJ42_09835.
* L-Tyrosine => Tyramine. L-Tyrosine <=> Tyramine + CO2 (R00736, EC 4.1.1.25). Catalysed by tyrosine decarboxylase / aspartate 1-decarboxylase: mfnA (RSJ42_16000).
* (2R)-3-Sulfolactate => 3-Sulfopyruvate. (2R)-3-Sulfolactate + NAD+ <=> 3-Sulfopyruvate + NADH + H+ (R07136, EC 1.1.1.37). Catalysed by malate dehydrogenase: mdh.
* 3-Sulfopyruvate => Sulfoacetaldehyde. 3-Sulfopyruvate <=> Sulfoacetaldehyde + CO2 (R05774, EC 4.1.1.79). Catalysed by sulfopyruvate decarboxylase: comE (RSJ42_03950).
* Sulfoacetaldehyde => Coenzyme M. [Protein]-S-sulfanyl-L-cysteine + Sulfoacetaldehyde + 4 Reduced ferredoxin + 4 H+ <=> [Protein]-L-cysteine + Coenzyme M + 4 Oxidized ferredoxin (R09153, EC 2.8.1.17). Catalysed by sulfoacetaldehyde sulfurtransferase: RSJ42_03955.
* Glycerone phosphate <=> D-Fructose 1,6-bisphosphate. D-Fructose 1,6-bisphosphate <=> Glycerone phosphate + D-Glyceraldehyde 3-phosphate (R01068, EC 4.1.2.13). Catalysed by fructose-bisphosphate aldolase / 6-deoxy-5-ketofructose 1-phosphate synthase: RSJ42_12620.
* D-Fructose 1,6-bisphosphate => D-Fructose 6-phosphate. D-Fructose 1,6-bisphosphate + H2O <=> D-Fructose 6-phosphate + Orthophosphate (R00762, EC 3.1.3.11). Catalysed by fructose-1,6-bisphosphatase II: glpX (RSJ42_02025).
* D-Ribulose 5-phosphate + Formaldehyde <=> D-arabino-Hex-3-ulose 6-phosphate (R05338, EC 4.1.2.43). Catalysed by 3-hexulose-6-phosphate synthase / 6-phospho-3-hexuloisomerase: hxlA (RSJ42_15440).
* D-arabino-Hex-3-ulose 6-phosphate <=> D-Fructose 6-phosphate (R05339, EC 5.3.1.27). Catalysed by 6-phospho-3-hexuloisomerase: hxlB (RSJ42_02835); 3-hexulose-6-phosphate synthase / 6-phospho-3-hexuloisomerase: hxlA.
* Methanol => 2-(Methylthio)ethanesulfonate. Methanol + Coenzyme M <=> 2-(Methylthio)ethanesulfonate + H2O (R09098, EC 2.1.1.246, 2.1.1.90). Catalysed by methanol---5-hydroxybenzimidazolylcobamide Co-methyltransferase: mtaB (RSJ42_03620), mtaB (RSJ42_14735), mtaB (RSJ42_17740); [methyl-Co(III) methanol/glycine betaine-specific corrinoid protein]:coenzyme M methyltransferase: mtaA (RSJ42_00660), mtaA (RSJ42_03615), mtaA (RSJ42_11610), mtaA (RSJ42_14700); methanol corrinoid protein: mtaC (RSJ42_03625), mtaC (RSJ42_14730), mtaC (RSJ42_17745).
* L-Serine => 5,10-Methylenetetrahydromethanopterin. L-Serine + 5,6,7,8-Tetrahydromethanopterin <=> 5,10-Methylenetetrahydromethanopterin + Glycine + H2O (R09099, EC 2.1.2.1). Catalysed by glycine hydroxymethyltransferase: glyA.
* 2-Phospho-D-glycerate <=> 3-Phospho-D-glycerate (R01518, EC 5.4.2.12). Catalysed by 2,3-bisphosphoglycerate-independent phosphoglycerate mutase: gpmI (RSJ42_13875).
* Phosphoenolpyruvate => Enolpyruvoyl-2-diphospho-5'-guanosine. Phosphoenolpyruvate + GTP <=> Enolpyruvoyl-2-diphospho-5'-guanosine + Diphosphate (R12646, EC 2.7.7.105). Catalysed by 2-phospho-L-lactate/phosphoenolpyruvate guanylyltransferase: cofC.
* Enolpyruvoyl-2-diphospho-5'-guanosine + 7,8-Didemethyl-8-hydroxy-5-deazariboflavin => Dehydro coenzyme F420-0. Enolpyruvoyl-2-diphospho-5'-guanosine + 7,8-Didemethyl-8-hydroxy-5-deazariboflavin <=> GMP + Dehydro coenzyme F420-0 (R12648, EC 2.7.8.28). Catalysed by LPPG:FO 2-phospho-L-lactate transferase: cofD.
* Formylmethanofuran => Formate. Formylmethanofuran + H2O <=> Formate + Methanofuran (R08060, EC 1.2.7.12). Catalysed by 4Fe-4S ferredoxin: RSJ42_04325.
* Links Coenzyme M + 5-Methyl-H4SPT and 2-(Methylthio)ethanesulfonate + Tetrahydrosarcinapterin. 5-Methyl-H4SPT + Coenzyme M + 2 Sodium cation(side 1) <=> Tetrahydrosarcinapterin + 2-(Methylthio)ethanesulfonate + 2 Sodium cation(side 2) (R12291, EC 7.2.1.4). Catalysed by tetrahydromethanopterin S-methyltransferase subunit C: mtrC; tetrahydromethanopterin S-methyltransferase subunit D: mtrD; tetrahydromethanopterin S-methyltransferase subunit E: mtrE; tetrahydromethanopterin S-methyltransferase subunit G: mtrG; tetrahydromethanopterin S-methyltransferase subunit H: mtrH.
* Acetyl-CoA => Pyruvate. 2 Reduced ferredoxin + Acetyl-CoA + CO2 + 2 H+ <=> 2 Oxidized ferredoxin + Pyruvate + CoA (R01196, EC 1.2.7.1). Catalysed by pyruvate ferredoxin oxidoreductase alpha subunit: porA (RSJ42_16110); pyruvate ferredoxin oxidoreductase beta subunit: porB (RSJ42_16105); pyruvate ferredoxin oxidoreductase delta subunit: porD (RSJ42_16115).
* Coenzyme F420 => Reduced coenzyme F420. Coenzyme F420 + Hydrogen <=> Reduced coenzyme F420 (R03025, EC 1.12.98.1). Catalysed by coenzyme F420 hydrogenase subunit gamma: frhG (RSJ42_01915).
* 5,6,7,8-Tetrahydromethanopterin + Formaldehyde => 5,10-Methylenetetrahydromethanopterin. 5,6,7,8-Tetrahydromethanopterin + Formaldehyde <=> 5,10-Methylenetetrahydromethanopterin + H2O (R08058, EC 4.2.1.147). Catalysed by 5,6,7,8-tetrahydromethanopterin hydro-lyase: fae (RSJ42_03045).
* D-Fructose 6-phosphate => D-Fructose 1,6-bisphosphate. ADP + D-Fructose 6-phosphate <=> AMP + D-Fructose 1,6-bisphosphate (R05805, EC 2.7.1.146). Catalysed by ADP-dependent phosphofructokinase/glucokinase: RSJ42_11355, pfkC (RSJ42_11360).
* 2-Oxoadipate => (R)-(Homo)2-citrate. 2-Oxoadipate + Acetyl-CoA + H2O <=> (R)-(Homo)2-citrate + CoA (R08331, EC 2.3.3.-). Catalysed by methanogen homocitrate synthase: RSJ42_08115.
* (R)-(Homo)2-citrate => cis-(Homo)2-aconitate. (R)-(Homo)2-citrate <=> cis-(Homo)2-aconitate + H2O (R10392, EC 4.2.1.114). Catalysed by methanogen homoaconitase large subunit: hacA (RSJ42_10790); methanogen homoaconitase small subunit: hacB (RSJ42_12260).
* cis-(Homo)2-aconitate => (-)-threo-Iso(homo)2-citrate. cis-(Homo)2-aconitate + H2O <=> (-)-threo-Iso(homo)2-citrate (R10393, EC 4.2.1.114). Catalysed by methanogen homoaconitase large subunit: hacA; methanogen homoaconitase small subunit: hacB.
* 2-Oxopimelate => (R)-(Homo)3-citrate. 2-Oxopimelate + Acetyl-CoA + H2O <=> (R)-(Homo)3-citrate + CoA (R08332, EC 2.3.3.-). Catalysed by methanogen homocitrate synthase: RSJ42_08115.
* (R)-(Homo)3-citrate => cis-(Homo)3-aconitate. (R)-(Homo)3-citrate <=> cis-(Homo)3-aconitate + H2O (R10395, EC 4.2.1.114). Catalysed by methanogen homoaconitase large subunit: hacA; methanogen homoaconitase small subunit: hacB.
* cis-(Homo)3-aconitate => (-)-threo-Iso(homo)3-citrate. cis-(Homo)3-aconitate + H2O <=> (-)-threo-Iso(homo)3-citrate (R10396, EC 4.2.1.114). Catalysed by methanogen homoaconitase large subunit: hacA; methanogen homoaconitase small subunit: hacB.

Other genes on the map
* mcrD (RSJ42_15605): methyl-coenzyme M reductase subunit D [K03422]

The pathway described above: Methane metabolism - Methanosarcina hadiensis
KEGG pathway mhab00680
Class: Metabolism > Energy metabolism

Modules complete in this genome
* Methanogenesis, methanol => methane (M00356)
* Methanogenesis, acetate => methane (M00357)
* Methanogenesis, methylamine/dimethylamine/trimethylamine => methane (M00563)
* Methanogenesis, CO2 => methane (M00567)
* Methanofuran biosynthesis (M00935)
